28119.4 (emmamglass/ProbioticsAndWomensHealth): Monoterpenoid biosynthesis
Organism: Bacteroides zoogleoformans
4 reactions and 1 gene.
The model file names no subsystems; reactions are grouped by the subsystem or pathway that their identifiers have in BiGG, VMH, KEGG or MetaCyc, so a group may be only a fragment of its pathway.

1. (-)-Limonene,NADPH:oxygen oxidoreductase (6-hydroxylating), EC 1.14.13.48
   Limonene + NADPH + O2 + H+ -> (-)-trans-Carveol + H2O + NADP  (cytosol)
   Genes: ag:AAC25032

2. Carveol Dehydrogenase, EC 1.1.1.243
   NADP + (-)-trans-Carveol <-> Carvol + NADPH + H+  (cytosol)
   Genes: ag:AAC25032

3. (-)-Limonene,NADPH:oxygen oxidoreductase (7-hydroxylating), EC 1.14.13.49
   NADPH + O2 + H+ + Limonene -> Perillyl alcohol + H2O + NADP  (cytosol)
   Genes: ag:AAC25032

4. Geranyl-Diphosphate Diphosphate-Lyase [Cyclizing, (-)-Endo-Fenchol-Forming], EC 4.2.3.10
   H2O + Geranyldiphosphate <-> Fenchyl alcohol + PPi + H+  (cytosol)